One subsystem of EMBL GEMs Oceanicoccus sagamiensis NBRC 107125, a genome-scale metabolic model of Oceanicoccus sagamiensis NBRC 107125: 6 reactions and 2 genes.
The model file names no subsystems; reactions are grouped by the subsystem or pathway that their identifiers have in BiGG, VMH, KEGG or MetaCyc, so a group may be only a fragment of its pathway.

1. 4 hydroxybenzoate NADPHoxygen oxidoreductase  3 hydroxylating, EC 1.14.13.33
   4-Hydroxybenzoate + H+ + NADPH + O2 → H2O + NADP+ + 3,4-Dihydroxybenzoate  (cytosol)

2. Protocatechuate 3 4 dioxygenase, EC 1.13.11.3
   O2 + 3,4-Dihydroxybenzoate → 2 H+ + Cis,cis-Butadiene-1,2,4-tricarboxylate  (cytosol)

3. MUCCY kt, EC 5.5.1.2
   H+ + Cis,cis-Butadiene-1,2,4-tricarboxylate → 4-Carboxymuconolactone  (cytosol)

4. 4CMLCL kt, EC 4.1.1.44
   H+ + 4-Carboxymuconolactone → CO2 + 5-Oxo-4,5-dihydrofuran-2-acetate  (cytosol)
   Genes: WP_085757244.1

5. 3-oxoadipate enol-lactone hydrolase, EC 3.1.1.24
   H2O + 5-Oxo-4,5-dihydrofuran-2-acetate → H+ + 3-Oxoadipate  (cytosol)
   Genes: WP_085757110.1

6. 3-oxoadipate CoA-transferase, EC 2.8.3.6
   Succinyl-CoA + 3-Oxoadipate → 3-Oxoadipyl-CoA + Succinate  (cytosol)

Subsystem: Aromatic Compounds Degradation, B Ketoadipate pathway